A KEGG organism pathway
Organism: Vibrio aestuarianus 08_114_4T3 (Prokaryotes > Bacteria > other Gammaproteobacteria > Vibrionales)
Projected from a reference pathway through KEGG orthologs, so not all of it need apply to this organism.
Only part of this genome's gene assignments is listed here.

[Reactions]
- 3-Hydroxyanthranilate => Cinnavalininate. 2 3-Hydroxyanthranilate + 4 Oxygen <=> Cinnavalininate + 2 Superoxide + 2 Hydrogen peroxide + 2 H+ (R02670, EC 1.11.1.21). Catalysed by catalase-peroxidase: katG (MCL31_03290).
- 2-Oxoadipate => Glutaryl-CoA. 2-Oxoadipate + CoA + NAD+ <=> Glutaryl-CoA + CO2 + NADH + H+ (R01933, EC 1.2.1.-). Catalysed by 2-oxoglutarate dehydrogenase E2 component (dihydrolipoamide succinyltransferase): odhB (MCL31_11545).
- Crotonoyl-CoA => (S)-3-Hydroxybutanoyl-CoA. (S)-3-Hydroxybutanoyl-CoA <=> Crotonoyl-CoA + H2O (R03026, EC 4.2.1.17). Catalysed by 3-hydroxyacyl-CoA dehydrogenase / enoyl-CoA hydratase / 3-hydroxybutyryl-CoA epimerase: fadJ (MCL31_02080).
- (S)-3-Hydroxybutanoyl-CoA => Acetoacetyl-CoA. (S)-3-Hydroxybutanoyl-CoA + NAD+ <=> Acetoacetyl-CoA + NADH + H+ (R01975, EC 1.1.1.35). Catalysed by 3-hydroxyacyl-CoA dehydrogenase / enoyl-CoA hydratase / 3-hydroxybutyryl-CoA epimerase: fadJ.

This pathway is Tryptophan metabolism - Vibrio aestuarianus 08_114_4T3.
KEGG pathway vaes00380
Class: Metabolism > Amino acid metabolism
